Organism: Syntrophotalea acetylenica. Proteins placed by automatic annotation (unreviewed entries).

Sub-pathway: AMP from ADP
Step 1 of 1: adenylate kinase (EC 2.7.4.3). Genes: adk (A7E75_03340, A0A1L3GJT5)
  AMP + ATP = 2 ADP [RHEA:12973]

Sub-pathway: AMP from adenine
Step 1 of 1: adenine phosphoribosyltransferase (EC 2.4.2.7). Genes: apt (A7E75_11850, A0A1L3GIA5)
  AMP + diphosphate = 5-phospho-alpha-D-ribose 1-diphosphate + adenine [RHEA:16609]

Pathway: AMP biosynthesis via salvage pathway (purine metabolism) in Syntrophotalea acetylenica.
